Reproductive structure development

Organism: Capsella rubella
Source: Plant Reactome R-CRU-9031669; GO: reproductive structure development (GO:0048608)

Inferred computationally, by protein orthology, from the curated rice pathway; names of forms and residue numbers follow that pathway's proteins.

Part of: Growth and developmental processes
Contains the pathways:
- Reproductive meristem phase change
- Flower development
- Inflorescence development
- Anther and pollen development
- Seed development

Participating genes (sub-pathways included) (183): Carubv10000065m, Carubv10000068m, Carubv10000235m, Carubv10000314m, Carubv10000355m, Carubv10000364m, Carubv10000550m, Carubv10000561m, Carubv10001192m, Carubv10001228m, Carubv10001230m, Carubv10001279m, Carubv10001717m, Carubv10001969m, Carubv10002337m, Carubv10002678m, Carubv10002818m, Carubv10003201m, Carubv10003771m, Carubv10004026m, Carubv10004220m, Carubv10004544m, Carubv10004673m, Carubv10005257m, Carubv10005309m, Carubv10005431m, Carubv10005558m, Carubv10005589m, Carubv10005601m, Carubv10005662m, Carubv10005743m, Carubv10005769m, Carubv10005775m, Carubv10005781m, Carubv10006122m, Carubv10006247m, Carubv10006257m, Carubv10006326m, Carubv10006445m, Carubv10006645m, Carubv10006650m, Carubv10006702m, Carubv10006827m, Carubv10007441m, Carubv10007460m, Carubv10007699m, Carubv10007996m, Carubv10008139m, Carubv10008159m, Carubv10008165m, Carubv10008182m, Carubv10008239m, Carubv10008258m, Carubv10008599m, Carubv10008624m, Carubv10008678m, Carubv10008699m, Carubv10008862m, Carubv10008893m, Carubv10008904m, Carubv10008951m, Carubv10009074m, Carubv10009189m, Carubv10009416m, Carubv10009520m, Carubv10009764m, Carubv10009843m, Carubv10009845m, Carubv10009995m, Carubv10010236m, Carubv10010751m, Carubv10010940m, Carubv10011175m, Carubv10011954m, Carubv10012213m, Carubv10012250m, Carubv10012265m, Carubv10012319m, Carubv10012844m, Carubv10012938m, Carubv10013000m, Carubv10013475m, Carubv10013678m, Carubv10013991m, Carubv10014321m, Carubv10014400m, Carubv10014507m, Carubv10014631m, Carubv10014691m, Carubv10014718m, Carubv10015501m, Carubv10015642m, Carubv10015877m, Carubv10016092m, Carubv10016240m, Carubv10016856m, Carubv10016894m, Carubv10016928m, Carubv10016968m, Carubv10017042m, Carubv10017181m, Carubv10017267m, Carubv10017272m, Carubv10017353m, Carubv10017366m, Carubv10017540m, Carubv10017673m, Carubv10018117m, Carubv10018314m, Carubv10018408m, Carubv10018465m, Carubv10018752m, Carubv10019092m, Carubv10019148m, Carubv10019168m, Carubv10019353m, Carubv10019520m, Carubv10019628m, Carubv10019932m, Carubv10019945m, Carubv10019970m, Carubv10020138m, Carubv10020369m, Carubv10020629m, Carubv10020674m, Carubv10020704m, Carubv10020707m, Carubv10020937m, Carubv10021034m, Carubv10021333m, Carubv10021619m, Carubv10021876m, Carubv10022005m, Carubv10022368m, Carubv10022415m, Carubv10022617m, Carubv10022755m, Carubv10022975m, Carubv10023009m, Carubv10023011m, Carubv10023056m, Carubv10023260m, Carubv10023262m, Carubv10023275m, Carubv10023478m, Carubv10023484m, Carubv10023594m, Carubv10023602m, Carubv10023604m, Carubv10023638m, Carubv10023677m, Carubv10023746m, Carubv10023859m, Carubv10023910m, Carubv10023938m, Carubv10024017m, Carubv10024039m, Carubv10024052m, Carubv10024162m, Carubv10024172m, Carubv10024343m, Carubv10024614m, Carubv10024947m, Carubv10025002m, Carubv10025172m, Carubv10025185m, Carubv10025403m, Carubv10025860m, Carubv10026053m, Carubv10026074m, Carubv10026231m, Carubv10026245m, Carubv10026292m, Carubv10026312m, Carubv10026357m, Carubv10026628m, Carubv10026653m, Carubv10026736m, Carubv10026745m, Carubv10027017m, Carubv10027159m, Carubv10028132m, Carubv10028548m